3-deoxy-D-manno-octulosonate biosynthesis in Oryzisolibacter propanilivorax

Class: Carbohydrate biosynthesis. Proteins placed by automatic annotation (unreviewed entries).

Sub-pathway: 3-deoxy-D-manno-octulosonate from D-ribulose 5-phosphate
Step 2 of 3: 3-deoxy-8-phosphooctulonate synthase (EC 2.5.1.55). Genes: kdsA (SAMN05428957_10389, A0A1G9R8Y2)
  D-arabinose 5-phosphate + phosphoenolpyruvate + H2O = 3-deoxy-alpha-D-manno-2-octulosonate-8-phosphate + phosphate [RHEA:14053]
